MapMan bin: Protein homeostasis > autophagy > initiation complex
Species: Durio zibethinus
Database: MapMan bin assignment (PLAZA 5.0)
Identifier: 19.3.1
Parent bin: Protein homeostasis > autophagy
Child terms with annotated genes: Protein homeostasis > autophagy > initiation complex > kinase component ATG1 (4); Protein homeostasis > autophagy > initiation complex > accessory component ATG13 (4); Protein homeostasis > autophagy > initiation complex > multifunctional scaffold component ATG11 (3); Protein homeostasis > autophagy > initiation complex > accessory component ATG101 (3)

Protein homeostasis > autophagy > initiation complex > kinase component ATG1 (4):
Duzib093G0679 Duzib128G0746 Duzib133G0040 Duzib138G1250

Protein homeostasis > autophagy > initiation complex > accessory component ATG13 (4):
- Duzib068G0135
- Duzib264G0061
- Duzib147G0500
- Duzib187G1918

Protein homeostasis > autophagy > initiation complex > multifunctional scaffold component ATG11 (3):
- Duzib150G1559
- Duzib168G0378
- Duzib187G1514

Protein homeostasis > autophagy > initiation complex > accessory component ATG101 (3):
Duzib264G0685 Duzib147G0596 Duzib264G0045
